One subsystem of Lelliottia_amnigena_S18_bc18_testmultiplegenomes (TheMEMOLab/SalmonMicrobialGenomeAtlas_SMGA), a genome-scale metabolic model of Lelliottia amnigena: 19 reactions and 51 genes.
The model file names no subsystems; reactions are grouped by the subsystem or pathway that their identifiers have in BiGG, VMH, KEGG or MetaCyc, so a group may be only a fragment of its pathway.

1. Carbon dioxide ammonia ligase ADP forming carbamate phosphorylating, EC 6.3.4.16, 6.3.4.16-
   2 ATP + H2O + CO2 + Ammonium -> 3 H+ + 2 ADP + Phosphate + Carbamoyl phosphate  (cytosol)
   Genes: Lelliottia_amnigena_S18_bc18__testmultiplegenomes.RAST.CDS.1780 or Lelliottia_amnigena_S18_bc18__testmultiplegenomes.RAST.CDS.1781

2. S 1 pyrroline 5 carboxylate NADP plus oxidoreductase, EC 1.5.1.12
   2 H2O + NADP+ + 1-Pyrroline-5-carboxylate <-> H+ + NADPH + L-Glutamate  (cytosol)
   Genes: Lelliottia_amnigena_S18_bc18__testmultiplegenomes.RAST.CDS.4545

3. L Glutamate NADP plus oxidoreductase transaminating, EC 1.4.1.13
   NADP+ + 2 L-Glutamate <-> H+ + NADPH + 2-Oxoglutarate + L-Glutamine  (cytosol)
   Genes: Lelliottia_amnigena_S18_bc18__testmultiplegenomes.RAST.CDS.2256 and Lelliottia_amnigena_S18_bc18__testmultiplegenomes.RAST.CDS.2257

4. L Glutamate NADP plus oxidoreductase deaminating, EC 1.4.1.3, 1.4.1.4
   H2O + NADP+ + L-Glutamate <-> H+ + Ammonium + NADPH + 2-Oxoglutarate  (cytosol)
   Genes: Lelliottia_amnigena_S18_bc18__testmultiplegenomes.RAST.CDS.2256 or Lelliottia_amnigena_S18_bc18__testmultiplegenomes.RAST.CDS.2257 or (Lelliottia_amnigena_S18_bc18__testmultiplegenomes.RAST.CDS.4727 or Lelliottia_amnigena_S18_bc18__testmultiplegenomes.RAST.CDS.4726)

5. L Alanine 2 oxoglutarate aminotransferase, EC 2.6.1.2
   2-Oxoglutarate + L-Alanine <-> Pyruvate + L-Glutamate  (cytosol)
   Genes: Lelliottia_amnigena_S18_bc18__testmultiplegenomes.RAST.CDS.1355 or Lelliottia_amnigena_S18_bc18__testmultiplegenomes.RAST.CDS.1285

6. L Glutamate ammonia ligase ADP forming, EC 6.3.1.2
   ATP + Ammonium + L-Glutamate -> H+ + ADP + Phosphate + L-Glutamine  (cytosol)
   Genes: Lelliottia_amnigena_S18_bc18__testmultiplegenomes.RAST.CDS.2779

7. L Glutamine amidohydrolase, EC 3.5.1.2, 3.5.1.38, 6.3.5.4
   H2O + L-Glutamine -> Ammonium + L-Glutamate  (cytosol)
   Genes: (Lelliottia_amnigena_S18_bc18__testmultiplegenomes.RAST.CDS.5434 or Lelliottia_amnigena_S18_bc18__testmultiplegenomes.RAST.CDS.5315 or Lelliottia_amnigena_S18_bc18__testmultiplegenomes.RAST.CDS.5314 or Lelliottia_amnigena_S18_bc18__testmultiplegenomes.RAST.CDS.5435 or Lelliottia_amnigena_S18_bc18__testmultiplegenomes.RAST.CDS.5313) or Lelliottia_amnigena_S18_bc18__testmultiplegenomes.RAST.CDS.3556 or Lelliottia_amnigena_S18_bc18__testmultiplegenomes.RAST.CDS.3555

8. L Aspartate 2 oxoglutarate aminotransferase, EC 2.6.1.1
   2-Oxoglutarate + L-Aspartate <-> L-Glutamate + Oxaloacetate  (cytosol)
   Genes: Lelliottia_amnigena_S18_bc18__testmultiplegenomes.RAST.CDS.1658 or (Lelliottia_amnigena_S18_bc18__testmultiplegenomes.RAST.CDS.3154 or Lelliottia_amnigena_S18_bc18__testmultiplegenomes.RAST.CDS.3155) or (Lelliottia_amnigena_S18_bc18__testmultiplegenomes.RAST.CDS.3450 or Lelliottia_amnigena_S18_bc18__testmultiplegenomes.RAST.CDS.4440 or Lelliottia_amnigena_S18_bc18__testmultiplegenomes.RAST.CDS.4045 or Lelliottia_amnigena_S18_bc18__testmultiplegenomes.RAST.CDS.3885 or Lelliottia_amnigena_S18_bc18__testmultiplegenomes.RAST.CDS.4046 or Lelliottia_amnigena_S18_bc18__testmultiplegenomes.RAST.CDS.3886 or Lelliottia_amnigena_S18_bc18__testmultiplegenomes.RAST.CDS.4044 or Lelliottia_amnigena_S18_bc18__testmultiplegenomes.RAST.CDS.3451 or Lelliottia_amnigena_S18_bc18__testmultiplegenomes.RAST.CDS.3898 or Lelliottia_amnigena_S18_bc18__testmultiplegenomes.RAST.CDS.3899 or Lelliottia_amnigena_S18_bc18__testmultiplegenomes.RAST.CDS.4441 or Lelliottia_amnigena_S18_bc18__testmultiplegenomes.RAST.CDS.5246 or Lelliottia_amnigena_S18_bc18__testmultiplegenomes.RAST.CDS.4439)

9. L glutamine D fructose 6 phosphate isomerase deaminating, EC 2.6.1.16
   L-Glutamine + D-Fructose 6-phosphate <-> L-Glutamate + D-Glucosamine 6-phosphate  (cytosol)
   Genes: Lelliottia_amnigena_S18_bc18__testmultiplegenomes.RAST.CDS.2828

10. 4 aminobutanoate 2 oxoglutarate aminotransferase, EC 2.6.1.19
   2-Oxoglutarate + 4-Aminobutanoate <-> L-Glutamate + Succinic semialdehyde  (cytosol)
   Genes: Lelliottia_amnigena_S18_bc18__testmultiplegenomes.RAST.CDS.2493 or Lelliottia_amnigena_S18_bc18__testmultiplegenomes.RAST.CDS.2492

11. Succinate semialdehyde NAD plus oxidoreductase, EC 1.2.1.16, 1.2.1.24
   H2O + NAD+ + Succinic semialdehyde -> 2 H+ + NADH + Succinate  (cytosol)
   Genes: Lelliottia_amnigena_S18_bc18__testmultiplegenomes.RAST.CDS.5305 or Lelliottia_amnigena_S18_bc18__testmultiplegenomes.RAST.CDS.3457 or Lelliottia_amnigena_S18_bc18__testmultiplegenomes.RAST.CDS.5307 or Lelliottia_amnigena_S18_bc18__testmultiplegenomes.RAST.CDS.5306 or Lelliottia_amnigena_S18_bc18__testmultiplegenomes.RAST.CDS.5437

12. Succinate semialdehyde NADP plus oxidoreductase, EC 1.2.1.16, 1.2.1.79
   H2O + NADP+ + Succinic semialdehyde -> 2 H+ + NADPH + Succinate  (cytosol)
   Genes: Lelliottia_amnigena_S18_bc18__testmultiplegenomes.RAST.CDS.2279 or Lelliottia_amnigena_S18_bc18__testmultiplegenomes.RAST.CDS.2278

13. L aspartate L glutamine amido ligase AMP forming, EC 6.3.5.4
   ATP + H2O + L-Glutamine + L-Aspartate -> 2 H+ + Diphosphate + AMP + L-Glutamate + L-Asparagine  (cytosol)
   Genes: Lelliottia_amnigena_S18_bc18__testmultiplegenomes.RAST.CDS.4151 or Lelliottia_amnigena_S18_bc18__testmultiplegenomes.RAST.CDS.4152

14. L Asparagine amidohydrolase, EC 3.5.1.1, 3.5.1.38
   H2O + L-Asparagine -> Ammonium + L-Aspartate  (cytosol)
   Genes: Lelliottia_amnigena_S18_bc18__testmultiplegenomes.RAST.CDS.4721

15. L Aspartic acid oxygen oxidoreductase deaminating, EC 1.4.3.16, 1.4.3.2
   H2O + O2 + L-Aspartate -> Ammonium + Hydrogen peroxide + Oxaloacetate  (cytosol)
   Genes: Lelliottia_amnigena_S18_bc18__testmultiplegenomes.RAST.CDS.1514

16. L aspartate ammonia ligase AMP forming, EC 6.3.1.1, 6.3.5.4
   ATP + Ammonium + L-Aspartate -> 2 H+ + Diphosphate + AMP + L-Asparagine  (cytosol)
   Genes: Lelliottia_amnigena_S18_bc18__testmultiplegenomes.RAST.CDS.2807

17. L Aspartate ammonia lyase, EC 3.5.1.38, 4.3.1.1
   L-Aspartate <-> Ammonium + Fumarate  (cytosol)
   Genes: Lelliottia_amnigena_S18_bc18__testmultiplegenomes.RAST.CDS.3241

18. 2 Nomega L argininosuccinate arginine lyase fumarate forming, EC 4.3.2.1
   N(omega)-(L-Arginino)succinate <-> Fumarate + L-Arginine  (cytosol)
   Genes: Lelliottia_amnigena_S18_bc18__testmultiplegenomes.RAST.CDS.2686

19. L Citrulline L aspartate ligase AMP forming, EC 6.3.4.5
   ATP + L-Aspartate + L-Citrulline -> 2 H+ + Diphosphate + AMP + N(omega)-(L-Arginino)succinate  (cytosol)
   Genes: Lelliottia_amnigena_S18_bc18__testmultiplegenomes.RAST.CDS.2202

Genes: Lelliottia_amnigena_S18_bc18__testmultiplegenomes.RAST.CDS.2256, Lelliottia_amnigena_S18_bc18__testmultiplegenomes.RAST.CDS.2257, Lelliottia_amnigena_S18_bc18__testmultiplegenomes.RAST.CDS.1780, Lelliottia_amnigena_S18_bc18__testmultiplegenomes.RAST.CDS.1781, Lelliottia_amnigena_S18_bc18__testmultiplegenomes.RAST.CDS.4727, Lelliottia_amnigena_S18_bc18__testmultiplegenomes.RAST.CDS.4726, Lelliottia_amnigena_S18_bc18__testmultiplegenomes.RAST.CDS.2779, Lelliottia_amnigena_S18_bc18__testmultiplegenomes.RAST.CDS.5434, Lelliottia_amnigena_S18_bc18__testmultiplegenomes.RAST.CDS.5315, Lelliottia_amnigena_S18_bc18__testmultiplegenomes.RAST.CDS.5314, Lelliottia_amnigena_S18_bc18__testmultiplegenomes.RAST.CDS.5435, Lelliottia_amnigena_S18_bc18__testmultiplegenomes.RAST.CDS.5313, Lelliottia_amnigena_S18_bc18__testmultiplegenomes.RAST.CDS.3556, Lelliottia_amnigena_S18_bc18__testmultiplegenomes.RAST.CDS.3555, Lelliottia_amnigena_S18_bc18__testmultiplegenomes.RAST.CDS.1355, Lelliottia_amnigena_S18_bc18__testmultiplegenomes.RAST.CDS.1285, Lelliottia_amnigena_S18_bc18__testmultiplegenomes.RAST.CDS.1658, Lelliottia_amnigena_S18_bc18__testmultiplegenomes.RAST.CDS.3154, Lelliottia_amnigena_S18_bc18__testmultiplegenomes.RAST.CDS.3155, Lelliottia_amnigena_S18_bc18__testmultiplegenomes.RAST.CDS.3450, Lelliottia_amnigena_S18_bc18__testmultiplegenomes.RAST.CDS.4440, Lelliottia_amnigena_S18_bc18__testmultiplegenomes.RAST.CDS.4045, Lelliottia_amnigena_S18_bc18__testmultiplegenomes.RAST.CDS.3885, Lelliottia_amnigena_S18_bc18__testmultiplegenomes.RAST.CDS.4046, Lelliottia_amnigena_S18_bc18__testmultiplegenomes.RAST.CDS.3886, Lelliottia_amnigena_S18_bc18__testmultiplegenomes.RAST.CDS.4044, Lelliottia_amnigena_S18_bc18__testmultiplegenomes.RAST.CDS.3451, Lelliottia_amnigena_S18_bc18__testmultiplegenomes.RAST.CDS.3898, Lelliottia_amnigena_S18_bc18__testmultiplegenomes.RAST.CDS.3899, Lelliottia_amnigena_S18_bc18__testmultiplegenomes.RAST.CDS.4441, Lelliottia_amnigena_S18_bc18__testmultiplegenomes.RAST.CDS.5246, Lelliottia_amnigena_S18_bc18__testmultiplegenomes.RAST.CDS.4439, Lelliottia_amnigena_S18_bc18__testmultiplegenomes.RAST.CDS.1514, Lelliottia_amnigena_S18_bc18__testmultiplegenomes.RAST.CDS.2807, Lelliottia_amnigena_S18_bc18__testmultiplegenomes.RAST.CDS.4721, Lelliottia_amnigena_S18_bc18__testmultiplegenomes.RAST.CDS.3241, Lelliottia_amnigena_S18_bc18__testmultiplegenomes.RAST.CDS.4151, Lelliottia_amnigena_S18_bc18__testmultiplegenomes.RAST.CDS.4152, Lelliottia_amnigena_S18_bc18__testmultiplegenomes.RAST.CDS.4545, Lelliottia_amnigena_S18_bc18__testmultiplegenomes.RAST.CDS.5305, Lelliottia_amnigena_S18_bc18__testmultiplegenomes.RAST.CDS.3457, Lelliottia_amnigena_S18_bc18__testmultiplegenomes.RAST.CDS.5307, Lelliottia_amnigena_S18_bc18__testmultiplegenomes.RAST.CDS.5306, Lelliottia_amnigena_S18_bc18__testmultiplegenomes.RAST.CDS.5437, Lelliottia_amnigena_S18_bc18__testmultiplegenomes.RAST.CDS.2279, Lelliottia_amnigena_S18_bc18__testmultiplegenomes.RAST.CDS.2278, Lelliottia_amnigena_S18_bc18__testmultiplegenomes.RAST.CDS.2828, Lelliottia_amnigena_S18_bc18__testmultiplegenomes.RAST.CDS.2686, Lelliottia_amnigena_S18_bc18__testmultiplegenomes.RAST.CDS.2493, Lelliottia_amnigena_S18_bc18__testmultiplegenomes.RAST.CDS.2492, Lelliottia_amnigena_S18_bc18__testmultiplegenomes.RAST.CDS.2202

Subsystem: Alanine, aspartate and glutamate metabolism